One subsystem of EMBL GEMs Bacillus methanolicus MGA3, a genome-scale metabolic model of Bacillus methanolicus MGA3: 3 reactions and 3 genes.
The model file names no subsystems; reactions are grouped by the subsystem or pathway that their identifiers have in BiGG, VMH, KEGG or MetaCyc, so a group may be only a fragment of its pathway.

reaction | equation | compartment | EC | gene rule | PMID
Murein D,D-carboxypeptidase (murein5p3p) (periplasm) | H2O + Two linked disacharide pentapeptide and tripeptide murein units (uncrosslinked, middle of chain) → D-Alanine + Two linked disacharide tetrapeptide and tripeptide murein units (uncrosslinked, middle of chain) | periplasm | 3.4.16.4 | - | -
Murein polymerizing transglycosylase | 2 Undecaprenyl-diphospho-N-acetylmuramoyl-(N-acetylglucosamine)-L-ala-D-glu-meso-2,6-diaminopimeloyl-D-ala-D-ala [cytosol] → 2 H+ [cytosol] + 2 Undecaprenyl diphosphate [cytosol] + Two linked disacharide pentapeptide murein units (uncrosslinked, middle of chain) [periplasm] | several | - | WP_003346888.1 or WP_003348879.1 | -
Murein crosslinking transpeptidase 1B:(A2pm->A2pm) (periplasm) | Two linked disacharide pentapeptide murein units (uncrosslinked, middle of chain) → D-Alanyl-D-alanine + Two disacharide linked murein units, pentapeptide corsslinked tripeptide (A2pm->A2pm) (middle of chain) | periplasm | - | WP_004435703.1 | -

Subsystem: Murein Biosynthesis